Peptidoglycan recycling in Paenibacillus etheri

Class: Cell wall biogenesis. Proteins placed by automatic annotation (unreviewed entries).

Member: anhydro-N-acetylmuramic acid kinase (EC 2.7.1.170). Genes: anmK (UQ64_11570, A0A0W1B1L0)
  1,6-anhydro-N-acetyl-beta-muramate + ATP + H2O = N-acetyl-D-muramate 6-phosphate + ADP + H(+) [RHEA:24952]
